Pathway: Nicotinate and nicotinamide metabolism - Sulfurimonas xiamenensis
KEGG pathway suln00760
Organism: Sulfurimonas xiamenensis (Prokaryotes > Bacteria > Campylobacterota > Sulfurimonas)
Derived from the reference map by orthology, which does not show that the pathway is active here.
Only part of this genome's gene assignments is listed here.
Class: Metabolism > Metabolism of cofactors and vitamins

## NAD biosynthesis, aspartate => quinolinate => NAD (module M00115, complete in this genome)
Step 1: L-Aspartate => Iminoaspartate. L-Aspartate + Oxygen <=> Iminoaspartate + Hydrogen peroxide (R00481, EC 1.4.3.16). Catalysed by L-aspartate oxidase: nadB (FJR47_01740).
Step 2: Iminoaspartate => Quinolinate. Quinolinate + 2 H2O + Orthophosphate <=> Iminoaspartate + Glycerone phosphate (R04292, EC 2.5.1.72). Catalysed by quinolinate synthase: nadA (FJR47_03070).
Step 3: Quinolinate => Nicotinate D-ribonucleotide. Nicotinate D-ribonucleotide + Diphosphate + CO2 <=> Quinolinate + 5-Phospho-alpha-D-ribose 1-diphosphate (R03348, EC 2.4.2.19). Catalysed by nicotinate-nucleotide pyrophosphorylase (carboxylating): FJR47_03075.
Step 4: Nicotinate D-ribonucleotide <=> Deamino-NAD+. ATP + Nicotinate D-ribonucleotide <=> Diphosphate + Deamino-NAD+ (R03005, EC 2.7.7.18). Catalysed by nicotinate-nucleotide adenylyltransferase: nadD (FJR47_08010).
Step 5: Deamino-NAD+ => NAD+. ATP + Deamino-NAD+ + Ammonia <=> AMP + Diphosphate + NAD+ (R00189, EC 6.3.1.5). Catalysed by NAD+ synthase: FJR47_03870.

## Further reactions
Nicotinate D-ribonucleotide => Nicotinate D-ribonucleoside. Nicotinate D-ribonucleotide + H2O <=> Nicotinate D-ribonucleoside + Orthophosphate (R03346, EC 3.1.3.5). Catalysed by 5'/3'-nucleotidase: surE (FJR47_07135).
Nicotinamide D-ribonucleotide <=> NAD+. ATP + Nicotinamide D-ribonucleotide <=> Diphosphate + NAD+ (R00137, EC 2.7.7.18). Catalysed by nicotinate-nucleotide adenylyltransferase: nadD.
NAD+ => NADP+. ATP + NAD+ <=> ADP + NADP+ (R00104, EC 2.7.1.23). Catalysed by NAD+ kinase: FJR47_05095.
Nicotinamide D-ribonucleotide => Nicotinate D-ribonucleotide. Nicotinamide D-ribonucleotide + H2O <=> Nicotinate D-ribonucleotide + Ammonia (R02322, EC 3.5.1.42). Catalysed by nicotinamide-nucleotide amidase: FJR47_03640.
Nicotinamide D-ribonucleotide => Nicotinamide-beta-riboside. Nicotinamide D-ribonucleotide + H2O <=> Nicotinamide-beta-riboside + Orthophosphate (R02323, EC 3.1.3.5). Catalysed by 5'/3'-nucleotidase: surE.

## Modules complete in this genome
NAD biosynthesis, aspartate => quinolinate => NAD (M00115)
